Pathway: Mismatch repair - Colletotrichum destructivum
KEGG pathway cdet03430
Organism: Colletotrichum destructivum (Eukaryotes > Fungi > Ascomycetes > Sordariomycetes)
Derived from the reference map by orthology, which does not show that the pathway is active here.
Class: Genetic Information Processing > Replication and repair

Genes:
- CDEST_01883 (87938386): DNA polymerase delta subunit 1 [K02327; EC 2.7.7.7]
- CDEST_04989 (87941492): DNA polymerase delta subunit 1 [K02327; EC 2.7.7.7]
- CDEST_15370 (87951870): DNA polymerase delta subunit 1 [K02327; EC 2.7.7.7]
- CDEST_04558 (87941061): DNA polymerase delta subunit 2 [K02328]
- CDEST_05511 (87942014): DNA polymerase delta subunit 3 [K03504]
- CDEST_07453 (87943956): DNA polymerase delta subunit 4 [K03505]
- CDEST_08978 (87945481): ATP-dependent DNA helicase UvrD/PcrA/SRS2 [K03657; EC 5.6.2.4]
- CDEST_02834 (87939337): proliferating cell nuclear antigen [K04802]
- CDEST_13705 (87950205): replication factor A1 [K07466]
- CDEST_05559 (87942062): DNA mismatch repair protein MLH1 [K08734]
- CDEST_03555 (87940058): DNA mismatch repair protein MSH2 [K08735]
- CDEST_02604 (87939107): DNA mismatch repair protein MSH3 [K08736]
- CDEST_12862 (87949362): DNA mismatch repair protein MSH6 [K08737]
- CDEST_07409 (87943912): DNA mismatch repair protein MLH3 [K08739]
- CDEST_05554 (87942057): replication factor A2 [K10739]
- CDEST_03528 (87940031): exonuclease 1 [K10746; EC 3.1.-.-]
- CDEST_00923 (87937426): DNA ligase 1 [K10747; EC 6.5.1.1, 6.5.1.6, 6.5.1.7]
- CDEST_06826 (87943329): replication factor C subunit 1 [K10754]
- CDEST_02894 (87939397): replication factor C subunit 2/4 [K10755]
- CDEST_04802 (87941305): replication factor C subunit 2/4 [K10755]
- CDEST_06828 (87943331): replication factor C subunit 3/5 [K10756]
- CDEST_07580 (87944083): replication factor C subunit 3/5 [K10756]
- CDEST_05073 (87941576): DNA mismatch repair protein PMS2 [K10858]
